Organism: Rattus norvegicus (translated from human by orthology)
Evidence: text mining, prediction, high-throughput screens or automatic expansion of pathway diagrams; not curated as such by hand

Text-mined or predicted regulation:
Transcription factors without a cited paper, each regulates transcription of [this gene product]: A0A0A0MY02, Cux1, Sp4, Zhx2 [ReMap, DoRothEA confidence D]; A0A8I5ZMQ8, Egr1, Hnf4a [PAZAR, DoRothEA confidence D]; A6K7B1, Foxa1 [ENCODE-proximal]; Zbtb7a [HOCOMOCO, ReMap, DoRothEA confidence C]

Target: Obsl1
Identifier: D3ZZ80
Protein name: Obscurin-like protein 1